A KEGG organism pathway
Organism: Mycolicibacterium fallax (Prokaryotes > Bacteria > Actinomycetota > Mycolicibacterium)
Projected from a reference pathway through KEGG orthologs, so not all of it need apply to this organism.

## Reactions
- Obtusifoliol => 4alpha-Methyl-5alpha-ergosta-8,14,24(28)-trien-3beta-ol. Obtusifoliol + 3 [Reduced NADPH---hemoprotein reductase] + 3 Oxygen <=> 4alpha-Methyl-5alpha-ergosta-8,14,24(28)-trien-3beta-ol + Formate + 3 [Oxidized NADPH---hemoprotein reductase] + 4 H2O (R05731, EC 1.14.14.154). Catalysed by sterol 14alpha-demethylase: MFAL_34240.
- Lanosterol => 4,4-Dimethyl-5alpha-cholesta-8,14,24-trien-3beta-ol. Lanosterol + 3 [Reduced NADPH---hemoprotein reductase] + 3 Oxygen <=> 4,4-Dimethyl-5alpha-cholesta-8,14,24-trien-3beta-ol + Formate + 3 [Oxidized NADPH---hemoprotein reductase] + 4 H2O (R05640, EC 1.14.14.154). Catalysed by sterol 14alpha-demethylase: MFAL_34240.
- Lanosterol => 4,4-Dimethyl-5alpha-cholesta-8,14,24-trien-3beta-ol. Lanosterol + 6 Reduced ferredoxin + 6 H+ + 3 Oxygen <=> 4,4-Dimethyl-5alpha-cholesta-8,14,24-trien-3beta-ol + Formate + 6 Oxidized ferredoxin + 4 H2O (R12323, EC 1.14.15.36). Catalysed by sterol 14alpha-demethylase: MFAL_34240.

This pathway is Steroid biosynthesis - Mycolicibacterium fallax.
KEGG pathway mfx00100
Class: Metabolism > Lipid metabolism
